Agmatine biosynthesis in Truepera radiovictrix DSM 17093

Class: Amine and polyamine biosynthesis. Proteins placed by automatic annotation (unreviewed entries).

Sub-pathway: agmatine from L-arginine
Step 1 of 1: arginine decarboxylase (EC 4.1.1.19). Genes: speA (Trad_0080, D7CX99)
  L-arginine + H(+) = agmatine + CO2 [RHEA:17641]
